Entner-Doudoroff pathway in Massilia aurea

Class: Carbohydrate metabolism. Proteins placed by automatic annotation (unreviewed entries).

Member: phosphogluconate dehydratase (EC 4.2.1.12). Genes: edd (NM04_15250, A0A422QIZ9), edd (HD842_003159, A0A7W9X1Z6)
  6-phospho-D-gluconate = 2-dehydro-3-deoxy-6-phospho-D-gluconate + H2O [RHEA:17277]
